Organism: Aegilops tauschii
Source: MapMan bin assignment (PLAZA 5.0)

Synthase complex (24):
AET6Gv20694500 AET4Gv20458900 AET7Gv20468800 AET2Gv20952900 AET2Gv21279600 AET5Gv20537200 AET1Gv20595200 AET5Gv20410300 AET4Gv20201600 AET2Gv20441000 AET1Gv20288400 AET6Gv20195700 AET7Gv20804700 AET3Gv20055400 AET2Gv20267100 AET4Gv20137200 AET2Gv20792900 AET5Gv21151900 AET3Gv20684500 AET2Gv20206800 AET6Gv20059200 AET1Gv20379600 AET7Gv20690300 AET5Gv21064600

Network assembly (16):
AET2Gv20181700 AET2Gv20364400 AET2Gv20364500 AET2Gv20866400 AET3Gv20092100 AET3Gv20356400 AET3Gv20915500 AET4Gv20174000 AET4Gv20491000 AET5Gv20264600 AET5Gv20636100 AET5Gv20911300 AET6Gv20931800 AET7Gv20217500 AET7Gv20346200 AET7Gv20614500

Modification (8):
AET1Gv20869100 AET1Gv20936900 AET2Gv20703500 AET2Gv21219600 AET3Gv20326400 AET6Gv20244600 AET6Gv20739200 AET7Gv20517900

MapMan bin: Cell wall organisation > cellulose
Identifier: 21.1
Parent bin: Cell wall organisation
Child terms with annotated genes: Cell wall organisation > cellulose > cellulose synthase complex (CSC) (24); Cell wall organisation > cellulose > cellulose-hemicellulose network assembly (16); Cell wall organisation > cellulose > cellulose modification (8)
